Lipoprotein biosynthesis (N-acyl transfer) in Mycolicibacterium sphagni

Class: Protein modification. Proteins placed by automatic annotation (unreviewed entries).

Member: apolipoprotein N-acyltransferase (EC 2.3.1.269). Genes: lnt (CG716_25910, A0A255DEG4)
  N-terminal S-1,2-diacyl-sn-glyceryl-L-cysteinyl-[lipoprotein] + a glycerophospholipid = N-acyl-S-1,2-diacyl-sn-glyceryl-L-cysteinyl-[lipoprotein] + a 2-acyl-sn-glycero-3-phospholipid + H(+) [RHEA:48228]
